Erythritol degradation in Methylobacterium currus

Class: Carbohydrate metabolism. Proteins placed by automatic annotation (unreviewed entries).

Member: L-erythrulose-1-phosphate isomerase (EC 5.3.1.33). Genes: tpiA (DA075_03890, A0A2R4WF78)
  L-erythrulose 1-phosphate = D-erythrulose 4-phosphate [RHEA:49588]
